epoxysqualene biosynthesis in Hypericibacter adhaerens
Subsystem of Hypericibacter-adhaerens (paromita98/RECONSTRUCTION-OF-GENOME-SCALE-METABOLIC-MODEL), a genome-scale metabolic model of Hypericibacter adhaerens. It holds 3 reactions and 2 genes.

1. Farnesyl-diphosphate:farnesyl-diphosphate farnesyltransferase (rxn00498_c0), EC 2.5.1.21
   2 Farnesyldiphosphate -> PPi + H+ + Presqualene diphosphate  (cytosol)
   Genes: NZ_CP042582_1_493911_494702 or NZ_CP042582_1_496297_497079
   KEGG R00702; MetaNetX MNXR103264

2. presqualene-diphosphate diphosphate-lyase (reducing, squalene-forming) (rxn02062_c0), EC 2.5.1.21
   NADPH + Presqualene diphosphate -> PPi + NADP + Supraene  (cytosol)
   Genes: NZ_CP042582_1_493911_494702 or NZ_CP042582_1_496297_497079
   KEGG R02872; MetaNetX MNXR104539

3. Squalene synthase (rxn04147_c0), EC 2.5.1.21
   NADPH + 2 Farnesyldiphosphate -> 2 PPi + H+ + NADP + Supraene  (cytosol)
   Genes: NZ_CP042582_1_493911_494702 or NZ_CP042582_1_496297_497079
   KEGG R06223; MetaNetX MNXR104529